MapMan bin: Protein modification > cysteine disulfide formation > apoplast > atypical quiescin sulfhydryl oxidase (QSOX)
Species: Medicago truncatula
Database: MapMan bin assignment (PLAZA 5.0)
Identifier: 18.12.4.1
Parent bin: Protein modification > cysteine disulfide formation > apoplast

Genes assigned to this bin (1):
- Medtr1g108590
